Organism: Streptomyces oceani. Proteins placed by automatic annotation (unreviewed entries).

Other members. Genes: efp (AN216_18740, A0A1E7JYB2)

Pathway: polypeptide chain elongation (protein biosynthesis) in Streptomyces oceani.
